Oxidative phosphorylation in Rhodovulum adriaticum

Class: Energy metabolism. Proteins placed by automatic annotation (unreviewed entries).

Member: cytochrome-c oxidase (EC 7.1.1.9). Genes: EV656_101398 (A0A4R2NZ09)
  4 Fe(II)-[cytochrome c] + O2 + 8 H(+)(in) = 4 Fe(III)-[cytochrome c] + 2 H2O + 4 H(+)(out) [RHEA:11436]
Other members. Genes: EV656_101395 (A0A4R2NZ90)
